Interleukin-12 family signaling

Organism: Bos taurus
Source: Reactome R-BTA-447115; GO: interleukin-12-mediated signaling pathway (GO:0035722)

Inferred computationally, by protein orthology, from the curated human pathway; names of forms and residue numbers follow that pathway's proteins.

Evidence (PubMed): 8630732, 25796985, 27020866, 2204066, 1672545, 8700209, 1357073, 7638186, 2504877, 9854038, 8683106, 8977288, 9454765, 7722452, 8605935

Part of: Signaling by Interleukins
Sub-pathways:
- Interleukin-35 Signalling
- Interleukin-27 signaling
- Interleukin-12 signaling
- Interleukin-23 signaling

Genes (sub-pathways included) (19): A0A3Q1MQM6, CANX, EBI3, IL12A, IL12B, IL12RB1, IL12RB2, IL23A, IL23R, IL27, IL27RA, IL6ST, JAK1, JAK2, P4HB, STAT1, STAT3, STAT4, TYK2